Organism: Pseudomonas nabeulensis. Proteins placed by automatic annotation (unreviewed entries).

Sub-pathway: FMN from riboflavin (ATP route)
Step 1 of 1: riboflavin kinase (EC 2.7.1.26); FAD synthase (EC 2.7.7.2). Genes: DYL61_05810 (A0A4Z0B8Q1)
  riboflavin + ATP = FMN + ADP + H(+) [RHEA:14357]
  FMN + ATP + H(+) = FAD + diphosphate [RHEA:17237]

Pathway: FMN biosynthesis (cofactor biosynthesis) in Pseudomonas nabeulensis.
